# Coenzyme metabolism > tetrapyrrol biosynthesis > siroheme biosynthesis > uroporphyrinogen III methyltransferase

Organism: Olea europaea
Source: MapMan bin assignment (PLAZA 5.0)

Genes assigned to this bin (2):
- Oeu010361.1
- Oeu047540.1

Identifier: 7.12.3.1
Parent bin: Coenzyme metabolism > tetrapyrrol biosynthesis > siroheme biosynthesis
